Cysteine Metabolism in Desulfonauticus submarinus DSM 15269
Subsystem of EMBL GEMs Desulfonauticus submarinus DSM 15269, a genome-scale metabolic model of Desulfonauticus submarinus DSM 15269. It holds 7 reactions and 10 genes.
The model file names no subsystems; reactions are grouped by the subsystem or pathway that their identifiers have in BiGG, VMH, KEGG or MetaCyc, so a group may be only a fragment of its pathway.

- ATP + GTP + H2O + Sulfate -> Adenosine 5'-phosphosulfate + GDP + Phosphate + Diphosphate in the cytosol. Sulfate adenyltransferase (EC 2.7.7.4), encoded by WP_092066704.1.
- Adenosine 5'-phosphosulfate + ATP -> ADP + H+ + 3'-Phosphoadenylyl sulfate in the cytosol. Adenylyl-sulfate kinase (EC 2.7.1.25), encoded by WP_092063858.1 or WP_092066738.1.
- 3'-Phosphoadenylyl sulfate + Reduced thioredoxin -> 2 H+ + Adenosine 3',5'-bisphosphate + Sulfite + Oxidized thioredoxin in the cytosol. Phosphoadenylyl-sulfate reductase (thioredoxin) (EC 1.8.4.8), encoded by WP_092063587.1 or WP_092065146.1.
- H2O + Adenosine 3',5'-bisphosphate -> AMP + Phosphate in the cytosol. 3',5'-bisphosphate nucleotidase (EC 3.1.3.7), encoded by WP_092062022.1.
- Acetyl-CoA + L-Serine <-> O-Acetyl-L-serine + CoA in the cytosol. Serine O-acetyltransferase (EC 2.3.1.30), encoded by WP_092062962.1.
- O-Acetyl-L-serine + Hydrogen sulfide -> Acetate + L-Cysteine + H+ in the cytosol. Cysteine synthase (EC 2.5.1.65), encoded by WP_092062550.1 or WP_092062965.1.
- O-Acetyl-L-serine + Thiosulfate -> Acetate + S-Sulfo-L-cysteine in the cytosol. O-acetyl-L-serine sulfhydrylase (EC 2.5.1.47), encoded by WP_092062550.1 or WP_092066726.1.